# Protein modification > glycosylation > N-linked glycosylation > dolichol-phosphate-linked oligosaccharide precursor assembly > flippase (RFT1)

Organism: Erigeron canadensis
Source: MapMan bin assignment (PLAZA 5.0)

Genes assigned to this bin (1):
- ECA233G4878

Identifier: 18.1.1.4.12
Parent bin: Protein modification > glycosylation > N-linked glycosylation > dolichol-phosphate-linked oligosaccharide precursor assembly
